A KEGG organism pathway
Organism: Pan troglodytes (chimpanzee) (Eukaryotes > Animals > Mammals > Primates)
Projected from a reference pathway through KEGG orthologs, so not all of it need apply to this organism.

## Interactions and regulation (reference wiring, genes placed by orthology)
* Key: -> activation, -| inhibition, => induced expression, =| repressed expression, --- binding, -+- dissociation, ..> indirect effect, -/- lost interaction, ... state change.
* HIF1A => CD274
* EGF -> EGFR
* EGFR -> HRAS/KRAS/NRAS; PIK3CD group (PIK3CD, PIK3CA, PIK3CB, PIK3R2, PIK3R3, PIK3R1)
* PIK3CD group -> Phosphatidylinositol-3,4,5-trisphosphate
* Phosphatidylinositol-3,4,5-trisphosphate -> AKT3/AKT2/AKT1
* AKT3/AKT2/AKT1 -> CHUK group (CHUK, IKBKB, IKBKG, 100610002 [IKBKG]) (phosphorylation)
* AKT3/AKT2/AKT1 -> MTOR (indirect effect)
* MTOR -> RPS6KB1/RPS6KB2 (phosphorylation)
* CHUK group phosphorylates NFKBIB/NFKBIA/NFKBIE
* NFKBIB/NFKBIA/NFKBIE -+- NFKB1/RELA
* NFKB1/RELA => CD274
* HRAS/KRAS/NRAS -> RAF1
* RAF1 -> MAP2K1/MAP2K2/100611792 [MAP2K2] (phosphorylation)
* MAP2K1/MAP2K2/100611792 [MAP2K2] -> MAPK3/MAPK1 (phosphorylation)
* MAPK3/MAPK1 -> FOS/JUN
* FOS/JUN => CD274
* EML4/ALK -> HRAS/KRAS/NRAS; PIK3CD group
* PTEN/107976636 [PTEN] -/- Phosphatidylinositol-3,4,5-trisphosphate
* IFNG -> IFNGR1/IFNGR2
* IFNGR1/IFNGR2 -> HRAS/KRAS/NRAS; PIK3CD group; JAK1/JAK2
* JAK1/JAK2 -> STAT1/STAT3 (phosphorylation)
* STAT1/STAT3 => CD274
* TLR2/TLR4/TLR9 -> the complex of MYD88 + TIRAP; the complex of TICAM1 + TICAM2
* the complex of MYD88 + TIRAP -> TRAF6 (indirect effect)
* TRAF6 -> MAP2K1/MAP2K2/100611792 [MAP2K2] (indirect effect)
* MAPK3/MAPK1 -> NFATC4 group (NFATC4, NFATC1, NFATC2, NFATC3)
* NFATC4 group => CD274
* the complex of TICAM1 + TICAM2 -> CHUK group (indirect effect)
* NFKB1/RELA -+- NFKBIB/NFKBIA/NFKBIE
* CD274 -> PDCD1
* PDCD1 --- PTPN6/PTPN11
* PTPN6/PTPN11 => BATF2/BATF/BATF3 (indirect effect)
* PTPN6/PTPN11 -| CSNK2A2/CSNK2A1/CSNK2B (indirect effect)
* PTPN6/PTPN11 -| PRKCQ
* PTPN6/PTPN11 -| PIK3CD group; ZAP70; MAPK3/MAPK1 (dephosphorylation)
* CSNK2A2/CSNK2A1/CSNK2B -| PTEN/107976636 [PTEN]
* PTEN/107976636 [PTEN] -| Phosphatidylinositol-3,4,5-trisphosphate (dephosphorylation)
* ZAP70 -> SPNS1/LAT (phosphorylation)
* SPNS1/LAT --- PLCG1
* PLCG1 -> D-myo-Inositol 1,4,5-trisphosphate; Diacylglycerol
* Diacylglycerol -> RASGRP1
* RASGRP1 -> HRAS/KRAS/NRAS
* MAPK3/MAPK1 -> FOS/JUN (phosphorylation)
* AKT3/AKT2/AKT1 -> JUN
* JUN -> FOS/JUN
* PRKCQ -> NFKB1/RELA
* CD4 --- LCK
* LCK -> ZAP70 (phosphorylation)
* the complex of BV10-1 group (BV10-1, BV7-8, BV7-9, BV5-1, BV25-1, BV2, BV6-3, BV7-2, 100614611 [TRBV], 104007424 [TRBV]) + 743494 [TRAV] + CD247 -> PIK3CD group (indirect effect)
* the complex of BV10-1 group + 743494 [TRAV] + CD247 -> MAP3K3
* MAP3K3 -> MAP2K3 group (MAP2K3, 107972404 [MAP2K3], 112206088 [MAP2K3], 746715 [MAP2K3]); MAP2K6 (phosphorylation)
* MAP2K6 -> MAPK11 group (MAPK11, MAPK14, MAPK13, MAPK12) (phosphorylation)
* MAP2K3 group -> MAPK11 group (phosphorylation)
* Calcium cation -> PPP3CB group (PPP3CB, PPP3CA, PPP3CC, PPP3R1, CHP1, CHP2, PPP3R2); RASGRP1
* PPP3CB group -> NFATC4 group (dephosphorylation)
* CD28 -> PIK3CD group; PRKCQ

## Genes
* PIK3CD (457922): phosphatidylinositol 4,5-bisphosphate 3-kinase catalytic subunit delta isoform isoform X1 [K00922; EC 2.7.1.153]
* PIK3CA (460858): phosphatidylinositol 4,5-bisphosphate 3-kinase catalytic subunit alpha isoform [K00922; EC 2.7.1.153]
* PIK3CB (471079): phosphatidylinositol 4,5-bisphosphate 3-kinase catalytic subunit beta isoform isoform X1 [K00922; EC 2.7.1.153]
* 107976636: LOW QUALITY PROTEIN: phosphatidylinositol 3,4,5-trisphosphate 3-phosphatase and dual-specificity protein phosphatase PTEN-like [K01110; EC 3.1.3.16, 3.1.3.48, 3.1.3.67]
* PTEN (466142): phosphatidylinositol 3,4,5-trisphosphate 3-phosphatase and dual-specificity protein phosphatase PTEN isoform X1 [K01110; EC 3.1.3.16, 3.1.3.48, 3.1.3.67]
* PLCG1 (458253): 1-phosphatidylinositol 4,5-bisphosphate phosphodiesterase gamma-1 isoform X1 [K01116; EC 3.1.4.11]
* NFKB1 (461406): nuclear factor NF-kappa-B p105 subunit isoform X3 [K02580]
* NFKBIB (456014): NF-kappa-B inhibitor beta isoform X5 [K02581]
* PIK3R2 (455855): phosphatidylinositol 3-kinase regulatory subunit beta [K02649]
* PIK3R3 (456565): phosphatidylinositol 3-kinase regulatory subunit gamma isoform X2 [K02649]
* PIK3R1 (461836): phosphatidylinositol 3-kinase regulatory subunit alpha isoform X2 [K02649]
* HRAS (466302): GTPase HRas isoform X1 [K02833]
* CSNK2A2 (454131): casein kinase II subunit alpha' isoform X1 [K03097; EC 2.7.11.1]
* CSNK2A1 (458448): casein kinase II subunit alpha isoform X1 [K03097; EC 2.7.11.1]
* CSNK2B (744778): casein kinase II subunit beta isoform X2 [K03115]
* TRAF6 (451702): TNF receptor-associated factor 6 isoform X1 [K03175; EC 2.3.2.27]
* PPP3CB (450898): serine/threonine-protein phosphatase 2B catalytic subunit beta isoform isoform X4 [K04348; EC 3.1.3.16]
* PPP3CA (461403): serine/threonine-protein phosphatase 2B catalytic subunit alpha isoform isoform X1 [K04348; EC 3.1.3.16]
* PPP3CC (742406): serine/threonine-protein phosphatase 2B catalytic subunit gamma isoform isoform X1 [K04348; EC 3.1.3.16]
* RASGRP1 (453316): RAS guanyl-releasing protein 1 isoform X2 [K04350]
* EGF (461435): pro-epidermal growth factor isoform X3 [K04357]
* EGFR (463415): epidermal growth factor receptor isoform X2 [K04361; EC 2.7.10.1]
* RAF1 (460182): RAF proto-oncogene serine/threonine-protein kinase isoform X2 [K04366; EC 2.7.11.1]
* MAP2K1 (450188): dual specificity mitogen-activated protein kinase kinase 1 [K04368; EC 2.7.12.2]
* 100611792: dual specificity mitogen-activated protein kinase kinase 2-like [K04369; EC 2.7.12.2]
* MAP2K2 (456390): dual specificity mitogen-activated protein kinase kinase 2 isoform X1 [K04369; EC 2.7.12.2]
* MAPK3 (454037): mitogen-activated protein kinase 3 isoform X1 [K04371; EC 2.7.11.24]
* MAPK1 (458680): mitogen-activated protein kinase 1 [K04371; EC 2.7.11.24]
* FOS (453047): proto-oncogene c-Fos [K04379]
* MAP3K3 (468286): mitogen-activated protein kinase kinase kinase 3 isoform X1 [K04421; EC 2.7.11.25]
* 107972404: dual specificity mitogen-activated protein kinase kinase 3 isoform X1 [K04432; EC 2.7.12.2]
* 112206088: dual specificity mitogen-activated protein kinase kinase 3-like [K04432; EC 2.7.12.2]
* MAP2K3 (454515): mitogen-activated protein kinase kinase 3 [K04432; EC 2.7.12.2]
* 746715: dual specificity mitogen-activated protein kinase kinase 3-like; K04432 mitogen-activated protein kinase kinase 3 [K04432; EC 2.7.12.2]
* MAP2K6 (468310): dual specificity mitogen-activated protein kinase kinase 6 isoform X2 [K04433; EC 2.7.12.2]
* MAPK11 (104003820): mitogen-activated protein kinase 11 [K04441; EC 2.7.11.24]
* MAPK14 (450161): mitogen-activated protein kinase 14 [K04441; EC 2.7.11.24]
* MAPK13 (462644): mitogen-activated protein kinase 13 [K04441; EC 2.7.11.24]
* MAPK12 (747077): mitogen-activated protein kinase 12 isoform X1 [K04441; EC 2.7.11.24]
* NFATC4 (452821): nuclear factor of activated T-cells, cytoplasmic 4 isoform X3 [K04446]
* NFATC1 (455485): nuclear factor of activated T-cells, cytoplasmic 1 isoform X2 [K04446]
* NFATC2 (469972): nuclear factor of activated T-cells, cytoplasmic 2 isoform X2 [K04446, K17332]
* JAK2 (464979): tyrosine-protein kinase JAK2 isoform X1 [K04447; EC 2.7.10.2]
* JUN (456893): transcription factor AP-1 [K04448]
* AKT3 (100609583): RAC-gamma serine/threonine-protein kinase [K04456; EC 2.7.11.1]
* AKT2 (456035): RAC-beta serine/threonine-protein kinase isoform X4 [K04456; EC 2.7.11.1]
* AKT1 (740898): RAC-alpha serine/threonine-protein kinase isoform X1 [K04456; EC 2.7.11.1]
* CHUK (450673): inhibitor of nuclear factor kappa-B kinase subunit alpha [K04467; EC 2.7.11.10]
* IFNG (449517): interferon gamma precursor [K04687]
* RPS6KB1 (468426): ribosomal protein S6 kinase beta-1 isoform X1 [K04688; EC 2.7.11.1]
* RPS6KB2 (746903): ribosomal protein S6 kinase beta-2 [K04688; EC 2.7.11.1]
* STAT3 (454682): signal transducer and activator of transcription 3 isoform X8 [K04692]
* MYD88 (460269): myeloid differentiation primary response protein MyD88 [K04729]
* NFKBIA (467426): NF-kappa-B inhibitor alpha [K04734]
* RELA (466665): transcription factor p65 [K04735]
* ALK (459127): ALK tyrosine kinase receptor isoform X1 [K05119; EC 2.7.10.1]
* IFNGR1 (747276): interferon gamma receptor 1 isoform X1 [K05132]
* IFNGR2 (470077): interferon gamma receptor 2 isoform X1 [K05133]
* TIRAP (451654): toll/interleukin-1 receptor domain-containing adapter protein [K05403]
* TICAM2 (100500706): TIR domain-containing adapter molecule 2 [K05409]
* PTPN6 (748032): tyrosine-protein phosphatase non-receptor type 6 isoform X1 [K05697; EC 3.1.3.48]
* TICAM1 (468677): TIR domain-containing adapter molecule 1 [K05842]
* LCK (456715): tyrosine-protein kinase Lck isoform X1 [K05856; EC 2.7.10.2]
* NFKBIE (462730): NF-kappa-B inhibitor epsilon [K05872]
* PPP3R1 (100613118): calcineurin subunit B type 1 isoform X2 [K06268]
* CHP1 (467662): calcineurin-like EF hand protein 1 [K06268]
* CHP2 (467926): calcineurin-like EF hand protein 2 [K06268]
* PPP3R2 (736325): calcineurin subunit B type 2 [K06268]
* CD3D (451584): T-cell surface glycoprotein CD3 delta chain isoform X2 [K06450]
* CD3E (742330): T-cell surface glycoprotein CD3 epsilon chain isoform X1 [K06451]
* CD3G (451585): T-cell surface glycoprotein CD3 gamma chain [K06452]
* CD247 (748272): T-cell surface glycoprotein CD3 zeta chain isoform X7 [K06453]
* CD4 (450124): T-cell surface glycoprotein CD4 precursor [K06454]
* CD28 (470617): T-cell-specific surface glycoprotein CD28 isoform X1 [K06470]
* PDCD1 (748796): programmed cell death protein 1 isoform X4 [K06744]
* CD274 (464981): programmed cell death 1 ligand 1 isoform X3 [K06745]
* MTOR (457945): serine/threonine-protein kinase mTOR isoform X1 [K07203; EC 2.7.11.1]
* IKBKB (472749): inhibitor of nuclear factor kappa-B kinase subunit beta isoform X1 [K07209; EC 2.7.11.10]
* IKBKG (100609537): LOW QUALITY PROTEIN: NF-kappa-B essential modulator [K07210]
* 100610002: NF-kappa-B essential modulator [K07210]
* PTPN11 (748225): tyrosine-protein phosphatase non-receptor type 11 isoform X1 [K07293; EC 3.1.3.48]
* ZAP70 (459427): tyrosine-protein kinase ZAP-70 isoform X2 [K07360; EC 2.7.10.2]
* SPNS1 (743259): protein spinster homolog 1 isoform X6 [K07362]
* LAT (743295): linker for activation of T-cells family member 1 isoform X5 [K07362]
* KRAS (473387): GTPase KRas isoform X1 [K07827]
* NRAS (742713): GTPase NRas [K07828]
* HIF1A (746195): hypoxia-inducible factor 1-alpha isoform X6 [K08268]
* BATF2 (451306): basic leucine zipper transcriptional factor ATF-like 2 isoform X2 [K09034]
* BATF (453049): basic leucine zipper transcriptional factor ATF-like [K09034]
* BATF3 (457721): basic leucine zipper transcriptional factor ATF-like 3 [K09034]
* TLR2 (471325): toll-like receptor 2 precursor [K10159]
* TLR4 (743242): toll-like receptor 4 precursor [K10160]
* TLR9 (470827): toll-like receptor 9 [K10161]
* 743494: T-cell receptor alpha chain V region RL-5 [K10784]
* BV10-1 (100613861): T-cell receptor beta chain V region C5 [K10785]
* 100614611: uncharacterized protein LOC100614611 [K10785]
* BV7-8 (100615500): T-cell receptor beta chain V region CTL-L17 [K10785]
* BV7-9 (100615597): T-cell receptor beta chain V region CTL-L17 [K10785]
* BV5-1 (101057236): T-cell receptor beta chain V region CTL-L17 [K10785]
* BV25-1 (101058202): T-cell receptor beta chain V region PHDS203 [K10785]
* 104007424: uncharacterized protein LOC104007424 [K10785]
* BV2 (472538): T-cell receptor beta chain V region CTL-L17 isoform X2 [K10785]
* BV6-3 (472543): T-cell receptor beta chain V region CTL-L17 [K10785]
* BV7-2 (743326): T-cell receptor beta chain V region CTL-L17 [K10785]
* JAK1 (743373): tyrosine-protein kinase JAK1 isoform X1 [K11217; EC 2.7.10.2]
* STAT1 (459834): signal transducer and activator of transcription 1-alpha/beta [K11220]
* EML4 (459180): echinoderm microtubule-associated protein-like 4 [K15420]
* NFATC3 (454184): nuclear factor of activated T-cells, cytoplasmic 3 isoform X6 [K17333]
* PRKCQ (450288): protein kinase C theta type isoform X1 [K18052; EC 2.7.11.13]

This pathway is PD-L1 expression and PD-1 checkpoint pathway in cancer - Pan troglodytes (chimpanzee).
KEGG pathway ptr05235
Class: Human Diseases > Cancer: overview

Programmed cell death 1 (PD1) and its ligand (PDL1) are key regulatory physiological immune checkpoints that maintain self-tolerance in the organism by regulating the degree of activation of T and B  cells amongst other immune cell types. In solid tumors, the PD-1/PD-L1 inhibitory pathway can be (mis-)used to silence the immune system by increasing the expression of PD-L1 on the tumor cell surface. Up-regulation of PD-L1 is caused by activation of pro-survival pathways MAPK and PI3K/Akt as well as transcriptional factors HIF-1, STAT3 and NF-kappa B. The MAPK and PI3K signalling pathways are activated by gene mutations and growth factors. PD-L1 on tumor cells may then engage the PD-1 receptors resulting in suppression of T-cell mediated immune response. Therapeutic antibodies blocking the PD-1/PD-L1 pathway by targeting PD-L1 or PD-1 are highly effective in rescuing T cell anti-tumor effector functions.
